Toluene degradation - Corynebacterium testudinoris
KEGG pathway cted00623
Organism: Corynebacterium testudinoris (Prokaryotes > Bacteria > Actinomycetota > Corynebacterium)
Genes are placed on KEGG's reference pathway by orthology. The organism may not use every step.
Class: Metabolism > Xenobiotics biodegradation and metabolism

Reactions
Benzyl alcohol => Benzaldehyde. Benzyl alcohol + NAD+ <=> Benzaldehyde + NADH + H+ (R01763, EC 1.1.1.90). Catalysed by aryl-alcohol dehydrogenase: CTEST_02905.
3-Cresol => 2,3-Dihydroxytoluene. 3-Cresol + Oxygen + NADPH + H+ <=> 2,3-Dihydroxytoluene + NADP+ + H2O (R03566, EC 1.14.13.7). Catalysed by phenol 2-monooxygenase (NADPH): CTEST_00855.
2-Chloro-5-methylmaleylacetate => 5-Methylmaleylacetate. 2-Chloro-5-methylmaleylacetate + NADH + H+ <=> 5-Methylmaleylacetate + NAD+ + Hydrochloric acid (R09223, EC 1.3.1.32). Catalysed by maleylacetate reductase: CTEST_02395.
5-Methylmaleylacetate => 2-Methyl-3-oxoadipate. 5-Methylmaleylacetate + NADH + H+ <=> 2-Methyl-3-oxoadipate + NAD+ (R09224, EC 1.3.1.32). Catalysed by maleylacetate reductase: CTEST_02395.
